Dopamine biosynthesis in Eudyptes chrysocome

Class: Catecholamine biosynthesis. Proteins placed by automatic annotation (unreviewed entries).

Other members. Genes: TH_1 (FQV12_0015117, A0A8J4KJR8)
